MapMan bin: Vesicle trafficking > endocytic trafficking > ESCRT-mediated sorting > VPS4-VTA1 ESCRT-disassembly complex
Species: Malus domestica
Database: MapMan bin assignment (PLAZA 5.0)
Identifier: 22.4.1.4
Parent bin: Vesicle trafficking > endocytic trafficking > ESCRT-mediated sorting
Child terms with annotated genes: Vesicle trafficking > endocytic trafficking > ESCRT-mediated sorting > VPS4-VTA1 ESCRT-disassembly complex > ATPase component VPS4/SKD1 (2); Vesicle trafficking > endocytic trafficking > ESCRT-mediated sorting > VPS4-VTA1 ESCRT-disassembly complex > regulatory component VTA1 (2)

Vesicle trafficking > endocytic trafficking > ESCRT-mediated sorting > VPS4-VTA1 ESCRT-disassembly complex > ATPase component VPS4/SKD1 (2):
MD11G1161300, MD03G1141900

Vesicle trafficking > endocytic trafficking > ESCRT-mediated sorting > VPS4-VTA1 ESCRT-disassembly complex > regulatory component VTA1 (2):
MD00G1179000, MD03G1294800
